Hopanoid biosynthesis in Planctopirus hydrillae

Class: Secondary metabolite biosynthesis. Proteins placed by automatic annotation (unreviewed entries).

Other members. Genes: A6X21_13020 (A0A1C3E5T8), A6X21_22685 (A0A1C3EDG4), A6X21_20570 (A0A1C3EHM9)
